Alanine, aspartate and glutamate metabolism - Spiroplasma culicicola
KEGG pathway scq00250
Organism: Spiroplasma culicicola (Prokaryotes > Bacteria > Mycoplasmatota > Spiroplasma)
Derived from the reference map by orthology, which does not show that the pathway is active here.
Class: Metabolism > Amino acid metabolism

## Reactions
L-Aspartate => L-Asparagine. ATP + L-Aspartate + Ammonia <=> AMP + Diphosphate + L-Asparagine (R00483, EC 6.3.1.1). Catalysed by aspartate--ammonia ligase: asnA (SCULI_v1c00200).
L-Aspartate => N6-(1,2-Dicarboxyethyl)-AMP. GTP + IMP + L-Aspartate <=> GDP + Orthophosphate + N6-(1,2-Dicarboxyethyl)-AMP (R01135, EC 6.3.4.4). Catalysed by adenylosuccinate synthase: purA (SCULI_v1c10520).
N6-(1,2-Dicarboxyethyl)-AMP => Fumarate. N6-(1,2-Dicarboxyethyl)-AMP <=> Fumarate + AMP (R01083, EC 4.3.2.2). Catalysed by adenylosuccinate lyase: purB (SCULI_v1c10510).
